Organism: Mycoplasma mobile 163K. Proteins placed by automatic annotation (unreviewed entries).

Sub-pathway: FAD from FMN
Step 1 of 1: FAD synthase (EC 2.7.7.2). Genes: ribF (MMOB4680, Q6KHH6)
  FMN + ATP + H(+) = FAD + diphosphate [RHEA:17237]

Pathway: FAD biosynthesis (cofactor biosynthesis) in Mycoplasma mobile 163K.
